Pathway: Lysine degradation - Reichenbachiella carrageenanivorans
KEGG pathway rcg00310
Organism: Reichenbachiella carrageenanivorans (Prokaryotes > Bacteria > Bacteroidota > Reichenbachiella)
Genes are placed on KEGG's reference pathway by orthology. The organism may not use every step.
Class: Metabolism > Amino acid metabolism

Reactions:
  5-Oxopentanoate <=> Glutarate. 5-Oxopentanoate + NAD+ + H2O <=> Glutarate + NADH + H+ (R02401, EC 1.2.1.20). Catalysed by succinate-semialdehyde dehydrogenase / glutarate-semialdehyde dehydrogenase: N7E81_10620.
  (S)-2-Hydroxyglutarate => 2-Oxoglutarate. (S)-2-Hydroxyglutarate + Quinone <=> 2-Oxoglutarate + Hydroquinone (R12217, EC 1.1.5.13). Catalysed by (S)-2-hydroxyglutarate dehydrogenase: lhgO (N7E81_16585).
  Glutaryl-CoA => Crotonoyl-CoA. Glutaryl-CoA + Electron-transferring flavoprotein <=> Crotonoyl-CoA + Reduced electron-transferring flavoprotein + CO2 (R02488, EC 1.3.8.6). Catalysed by glutaryl-CoA dehydrogenase: N7E81_00505.
  Acetoacetyl-CoA => Acetyl-CoA. 2 Acetyl-CoA <=> CoA + Acetoacetyl-CoA (R00238, EC 2.3.1.9). Catalysed by acetyl-CoA C-acetyltransferase: N7E81_08840.
  L-2-Aminoadipate 6-semialdehyde <=> L-2-Aminoadipate (R13037). Catalysed by L-aminoadipate-semialdehyde dehydrogenase: N7E81_04270.
  [Dihydrolipoyllysine-residue succinyltransferase] S-glutaryldihydrolipoyllysine => Glutaryl-CoA. Glutaryl-CoA + Enzyme N6-(dihydrolipoyl)lysine <=> CoA + [Dihydrolipoyllysine-residue succinyltransferase] S-glutaryldihydrolipoyllysine (R02571, EC 2.3.1.61). Catalysed by 2-oxoglutarate dehydrogenase E2 component (dihydrolipoamide succinyltransferase): odhB (N7E81_06605), N7E81_13285.
  Enzyme N6-(dihydrolipoyl)lysine => Enzyme N6-(lipoyl)lysine. Enzyme N6-(dihydrolipoyl)lysine + NAD+ <=> Enzyme N6-(lipoyl)lysine + NADH + H+ (R07618, EC 1.8.1.4). Catalysed by dihydrolipoyl dehydrogenase: lpdA (N7E81_06610), N7E81_09750, lpdA (N7E81_11255).
  4-Trimethylammoniobutanal => 4-Trimethylammoniobutanoate. 4-Trimethylammoniobutanal + NAD+ + H2O <=> 4-Trimethylammoniobutanoate + NADH + H+ (R03283, EC 1.2.1.3). Catalysed by aldehyde dehydrogenase (NAD+): N7E81_07535.
